Organism: Peribacillus loiseleuriae. Proteins placed by automatic annotation (unreviewed entries).

Member: acyl phosphate:glycerol-3-phosphate acyltransferase (EC 2.3.1.275). Genes: plsY (AC625_05165, A0A0K9GQS8), plsY (AC625_10235, A0A0K9GTA6)
  an acyl phosphate + sn-glycerol 3-phosphate = a 1-acyl-sn-glycero-3-phosphate + phosphate [RHEA:34075]
Member: phosphate acyltransferase (EC 2.3.1.274). Genes: plsX (AC625_07565, A0A0K9GRZ2)
  a fatty acyl-[ACP] + phosphate = an acyl phosphate + holo-[ACP] [RHEA:42292]

Pathway: phospholipid metabolism (lipid metabolism) in Peribacillus loiseleuriae.
